One subsystem of AGORA2 Mitsuokella multacida DSM 20544, a genome-scale metabolic model of Mitsuokella multacida DSM 20544, version 2.01: 30 reactions and 21 genes.
Reactions are grouped by the subsystem they have in other AGORA2 strains.

reaction | equation | compartment | EC | gene rule | PMID
3-deoxy-D-manno-octulosonic-acid 8-phosphate synthease, reversible | D-Arabinose 5-phosphate + H2O + Phosphoenolpyruvate ⇌ 3-Deoxy-D-manno-octulosonate 8-phosphate + phosphate | cytoplasm | 2.5.1.55 | 500635.8.peg.714 | -
3-deoxy-manno-octulosonate-8-phosphatase | H2O + 3-Deoxy-D-manno-octulosonate 8-phosphate → 3-Deoxy-D-manno-2-octulosonate + phosphate | cytoplasm | 3.1.3.45 | 500635.8.peg.716 | -
3-deoxy-manno-octulosonate cytidylyltransferase | CTP + 3-Deoxy-D-manno-2-octulosonate → CMP-3-deoxy-D-manno-octulosonate + Diphosphate | cytoplasm | 2.7.7.38 | 500635.8.peg.713 | -
3-deoxy-D-manno-octulosonic acid transferase | CMP-3-deoxy-D-manno-octulosonate + KDO-lipid IV(A) ⇌ CMP + H+ + KDO(2)-lipid IV(A) | cytoplasm | 2.4.99.13 | 500635.8.peg.712 | -
Endotoxin Synthesis (lauroyl transferase) | Dodecanoyl-ACP (n-C12:0ACP) + KDO(2)-lipid IV(A) → acyl carrier protein + KDO(2)-lipid IV(A) with laurate | cytoplasm | 2.3.1.- | 500635.8.peg.704 or 500635.8.peg.717 | -
Endotoxin Synthesis (myristoyl transferase) | KDO(2)-lipid IV(A) with laurate + Myristoyl-ACP (n-C14:0ACP) → acyl carrier protein + KDO(2)-lipid (A) | cytoplasm | 2.3.1.- | - | -
heptosyltransferase I (LPS core synthesis) | ADP-L-glycero-D-manno-heptose + KDO(2)-lipid (A) → ADP + H+ + heptosyl-kdo2-lipidA | cytoplasm | 2.4.1.- | 500635.8.peg.649 | -
heptosyltransferase II (LPS core synthesis) | ADP-L-glycero-D-manno-heptose + heptosyl-kdo2-lipidA → ADP + H+ + heptosyl-heptosyl-kdo2-lipidA | cytoplasm | 2.4.1.- | 500635.8.peg.650 or (500635.8.peg.658 and 500635.8.peg.659 and 500635.8.peg.660) | -
LPS heptose kinase I (LPS core synthesis) | ATP + heptosyl-heptosyl-kdo2-lipidA → ADP + H+ + phospho-heptosyl-heptosyl-kdo2-lipidA | cytoplasm | 2.7.1.166 | - | -
heptosyltransferase III (LPS core synthesis) | ADP-L-glycero-D-manno-heptose + phospho-heptosyl-heptosyl-kdo2-lipidA → ADP + H+ + heptosyl-phospho-heptosyl-heptosyl-kdo2-lipidA | cytoplasm | 2.4.1.- | - | -
LPS heptose kinase II (LPS core synthesis) | ATP + heptosyl-phospho-heptosyl-heptosyl-kdo2-lipidA → ADP + H+ + phospho-heptosyl-phospho-heptosyl-heptosyl-kdo2-lipidA | cytoplasm | 2.7.1.167 | - | -
3-deoxy-D-manno-octulosonic acid transferase III (LPS core biosynthesis) | CMP-3-deoxy-D-manno-octulosonate + phospho-heptosyl-phospho-heptosyl-heptosyl-kdo2-lipidA → CMP + H+ + kdo-phospho-heptosyl-phospho-heptosyl-heptosyl-kdo2-lipidA | cytoplasm | 2.4.99.12 | - | -
rhamnosyltransferase I (LPS core biosynthesis) | dTDP-L-rhamnose + kdo-phospho-heptosyl-phospho-heptosyl-heptosyl-kdo2-lipidA → dTDP + H+ + inner core oligosaccharide lipid A (E coli) | cytoplasm | 2.4.1.- | - | -
glucosyltransferase I (LPS core synthesis) | inner core oligosaccharide lipid A (E coli) + UDPglucose → glucosyl-inner core oligosaccharide lipid A + H+ + UDP | cytoplasm | 2.4.1.- | - | -
galactosyltransferase I (LPS core synthesis) | glucosyl-inner core oligosaccharide lipid A + UDPglucose → galactosyl-glucosyl-inner core oligosaccharide lipid A + H+ + UDP | cytoplasm | 2.4.1.- | - | -
glucosyltransferase II (LPS core synthesis) | galactosyl-glucosyl-inner core oligosaccharide lipid A + UDPglucose → glucosyl-galactosyl-glucosyl-inner core oligosaccharide lipid A + H+ + UDP | cytoplasm | 2.4.1.- | - | -
glucosyltransferase III (LPS core synthesis) | glucosyl-galactosyl-glucosyl-inner core oligosaccharide lipid A + UDPglucose → glucosyl-glucosyl-galactosyl-glucosyl-inner core oligosaccharide lipid A + H+ + UDP | cytoplasm | 2.4.1.- | - | -
heptosyltransferase IV (LPS core synthesis) | ADP-L-glycero-D-manno-heptose + glucosyl-glucosyl-galactosyl-glucosyl-inner core oligosaccharide lipid A → ADP + core oligosaccharide lipid A + H+ | cytoplasm | 2.4.1.56 | - | -
3-deoxy-D-manno-octulosonic acid transferase | CMP-3-deoxy-D-manno-octulosonate + 2,3,23-Tetrakis(beta-hydroxymyristoyl)-D-glucosaminyl-1,6-beta-D-glucosamine 1,4-bisphosphate → CMP + H+ + KDO-lipid IV(A) | cytoplasm | 2.4.99.12 | 500635.8.peg.712 | -
sedoheptulose 7-phosphate isomerase (reversible) | Sedoheptulose 7-phosphate ⇌ D-Glycero-D-manno-heptose 7-phosphate | cytoplasm | 5.3.1.- | 500635.8.peg.583 | -
D-glycero-D-manno-heptose 7-phosphate kinase | ATP + D-Glycero-D-manno-heptose 7-phosphate → ADP + D-Glycero-D-manno-heptose 1,7-bisphosphate + H+ | cytoplasm | 2.7.1.167, 2.7.7.70 | 500635.8.peg.647 and 500635.8.peg.648 and 500635.8.peg.651 | -
D-glycero-D-manno-heptose 1,7-bisphosphate phosphatase | D-Glycero-D-manno-heptose 1,7-bisphosphate + H2O → D-Glycero-D-manno-heptose 1-phosphate + phosphate | cytoplasm | 3.1.3.82, 3.1.3.83 | 500635.8.peg.653 | -
D-glycero-D-manno-hepose 1-phosphate adenyltransferase | ATP + D-Glycero-D-manno-heptose 1-phosphate + H+ → ADP-D-glycero-D-manno-heptose + Diphosphate | cytoplasm | 2.7.1.167, 2.7.7.70 | 500635.8.peg.647 and 500635.8.peg.648 and 500635.8.peg.651 | -
ADP-D-glycero-D-manno-heptose epimerase | ADP-D-glycero-D-manno-heptose → ADP-L-glycero-D-manno-heptose | cytoplasm | 5.1.3.20 | 500635.8.peg.652 | -
dTDP-4-dehydrorhamnose reductase, reversible | dTDP-4-dehydro-6-deoxy-L-mannose(2-) + H+ + NADPH ⇌ dTDP-L-rhamnose + NADP+ | cytoplasm | 1.1.1.133 | 500635.8.peg.369 | -
UDP-3-O-acetylglucosamine deacetylase | H2O + UDP-3-O-(3-hydroxytetradecanoyl)-N-acetylglucosamine → Acetate + UDP-3-O-(3-hydroxytetradecanoyl)-D-glucosamine | cytoplasm | 3.5.1.108 | 500635.8.peg.705 | -
UDP-3-O-(3-hydroxymyristoyl)glucosamine acyltransferase | (R)-3-Hydroxytetradecanoyl-[acyl-carrier protein] + UDP-3-O-(3-hydroxytetradecanoyl)-D-glucosamine → acyl carrier protein + H+ + UDP-2,3-bis(3-hydroxytetradecanoyl)glucosamine | cytoplasm | 2.3.1.191 | 500635.8.peg.703 | -
Lipid A disaccaride synthase | 2,3-Bis(3-hydroxytetradecanoyl)-beta-D-glucosaminyl 1-phosphate + UDP-2,3-bis(3-hydroxytetradecanoyl)glucosamine → H+ + Lipid A Disaccharide + UDP | cytoplasm | 2.4.1.182 | 500635.8.peg.710 | -
Tetraacyldisaccharide 4kinase | ATP + Lipid A Disaccharide → ADP + H+ + 2,3,23-Tetrakis(beta-hydroxymyristoyl)-D-glucosaminyl-1,6-beta-D-glucosamine 1,4-bisphosphate | cytoplasm | 2.7.1.130 | - | -
UDP-sugar hydrolase | H2O + UDP-2,3-bis(3-hydroxytetradecanoyl)glucosamine → 2 H+ + 2,3-Bis(3-hydroxytetradecanoyl)-beta-D-glucosaminyl 1-phosphate + UMP | cytoplasm | 3.6.1.45 | - | -

Genes: 500635.8.peg.652, 500635.8.peg.712, 500635.8.peg.704, 500635.8.peg.717, 500635.8.peg.647, 500635.8.peg.648, 500635.8.peg.651, 500635.8.peg.653, 500635.8.peg.649, 500635.8.peg.650, 500635.8.peg.658, 500635.8.peg.659, 500635.8.peg.660, 500635.8.peg.713, 500635.8.peg.716, 500635.8.peg.714, 500635.8.peg.710, 500635.8.peg.583, 500635.8.peg.369, 500635.8.peg.703, 500635.8.peg.705

Subsystem: Lipopolysaccharide biosynthesis